Organism: Manihot esculenta
Source: MapMan bin assignment (MapMan store resource 540)

Genes assigned to this bin (1):
- LOC110611825 (exosome complex component RRP42)

MapMan bin: RNA processing > RNA homeostasis > Exosome complex > EXO9 core complex > component RRP42
Identifier: 16.4.2.1.3
Parent bin: RNA processing > RNA homeostasis > Exosome complex > EXO9 core complex
